MapMan bin: Coenzyme metabolism > tetrapyrrol biosynthesis > protoporphyrin IX formation > coproporphyrinogen III oxidase activities
Species: Zoysia japonica ssp. nagirizaki
Database: MapMan bin assignment (PLAZA 5.0)
Identifier: 7.12.4.2
Parent bin: Coenzyme metabolism > tetrapyrrol biosynthesis > protoporphyrin IX formation
Child terms with annotated genes: Coenzyme metabolism > tetrapyrrol biosynthesis > protoporphyrin IX formation > coproporphyrinogen III oxidase activities > oxygen-dependent coproporphyrinogen III oxidase (HemF) (3)

Coenzyme metabolism > tetrapyrrol biosynthesis > protoporphyrin IX formation > coproporphyrinogen III oxidase activities > oxygen-dependent coproporphyrinogen III oxidase (HemF) (3):
Zjn_sc00004.1.g09820.1.sm.mkhc, Zjn_sc00023.1.g02830.1.sm.mkhc, Zjn_sc03249.1.g00010.1.am.mk
